Glycolysis in Kozakia baliensis DSM 14400

Genome GCF_001787335.1 (Alphaproteobacteria); 11 of 18 orthologous groups present.

- Glk, Glucokinase (COG0837; EC 2.7.1.2): A0U89_RS07340 (WP_070402678.1, 323 aa)
  D-glucose + ATP = D-glucose 6-phosphate + ADP + H(+)
- Pgi, Glucose-6-phosphate isomerase (COG0166; EC 5.3.1.9): A0U89_RS03130 (WP_070402072.1, 955 aa)
  alpha-D-glucose 6-phosphate = beta-D-fructose 6-phosphate
- RbsK, 6-phosphofructokinase, ribokinase family (COG0524; EC 2.7.1.11): A0U89_RS01075 (WP_070403525.1, 318 aa), A0U89_RS11235 (WP_070403193.1, 325 aa), A0U89_RS12010 (WP_070403291.1, 313 aa)
  beta-D-fructose 6-phosphate + ATP = beta-D-fructose 1,6-bisphosphate + ADP + H(+)
- Fba, Fructose bisphosphate aldolase, class II (COG0191; EC 4.1.2.13): A0U89_RS13055 (WP_029604019.1, 369 aa)
  beta-D-fructose 1,6-bisphosphate = D-glyceraldehyde 3-phosphate + dihydroxyacetone phosphate
- Fba1, Fructose bisphosphate aldolase, class I (COG3588; EC 4.1.2.13): A0U89_RS04650 (WP_070402278.1, 298 aa)
  beta-D-fructose 1,6-bisphosphate = D-glyceraldehyde 3-phosphate + dihydroxyacetone phosphate
- TpiA, Triosephosphate isomerase (COG0149; EC 5.3.1.1): A0U89_RS06630 (WP_029604876.1, 255 aa), A0U89_RS08600 (WP_070402844.1, 254 aa)
  D-glyceraldehyde 3-phosphate = dihydroxyacetone phosphate
- GapA, Glyceraldehyde-3-phosphate dehydrogenase (COG0057; EC 1.2.1.12): A0U89_RS00770 (WP_029603729.1, 339 aa)
  D-glyceraldehyde 3-phosphate + phosphate + NAD(+) = (2R)-3-phospho-glyceroyl phosphate + NADH + H(+)
- Pgk, 3-phosphoglycerate kinase (COG0126; EC 2.7.2.3): A0U89_RS00765 (WP_029603728.1, 406 aa)
  (2R)-3-phosphoglycerate + ATP = (2R)-3-phospho-glyceroyl phosphate + ADP
- GpmI, Phosphoglycerate mutase, BPG-independent (COG0696; EC 5.4.2.12): A0U89_RS09595 (WP_070402973.1, 511 aa)
  (2R)-2-phosphoglycerate = (2R)-3-phosphoglycerate
- Eno, Enolase (COG0148; EC 4.2.1.11): A0U89_RS06600 (WP_070402569.1, 426 aa)
  (2R)-2-phosphoglycerate = phosphoenolpyruvate + H2O
- PykF, Pyruvate kinase (COG0469; EC 2.7.1.40): A0U89_RS01770 (WP_264371602.1, 452 aa)
  pyruvate + ATP = phosphoenolpyruvate + ADP + H(+)
Not found in this genome: Hxk (COG5026), OxdD (COG2140), PfkA (COG0205), Pfk2 (COG4809), FbaB (COG1830), GpmA (COG0588), ApgM (COG3635)
